A KEGG organism pathway
Organism: Staphylococcus casei (Prokaryotes > Bacteria > Bacilli > Staphylococcus)
Projected from a reference pathway through KEGG orthologs, so not all of it need apply to this organism.

Genes:
* QMO72_10570: MraY family glycosyltransferase [K02851; EC 2.7.8.33, 2.7.8.35]

Name of this pathway: O-Antigen repeat unit biosynthesis - Staphylococcus casei
KEGG pathway scaq00542
Class: Metabolism > Glycan biosynthesis and metabolism

O-antigen is a repetitive glycan polymer synthesized as the most variable part in the lipopolysaccharide (LPS) biosynthesis (map00541). Structural diversity of O-antigen repeat units results from genetic diversity as summarized here for completely sequenced Escherichia coli genomes, many of which are for pathogenic strains.
